UDP-N-acetyl-alpha-D-glucosamine biosynthesis in Cinclus mexicanus

Class: Nucleotide-sugar biosynthesis. Proteins placed by automatic annotation (unreviewed entries).

Sub-pathway: N-acetyl-alpha-D-glucosamine 1-phosphate from alpha-D-glucosamine 6-phosphate (route I)
Step 1 of 2: glucosamine-phosphate N-acetyltransferase (EC 2.3.1.4). Genes: Gnpnat1 (CINMEX_R03070, A0A7L2JY14)
  D-glucosamine 6-phosphate + acetyl-CoA = N-acetyl-D-glucosamine 6-phosphate + CoA + H(+) [RHEA:10292]
Step 2 of 2: phosphoacetylglucosamine mutase (EC 5.4.2.3). Genes: Pgm3 (CINMEX_R05334, A0A7L2JM24)
  N-acetyl-alpha-D-glucosamine 1-phosphate = N-acetyl-D-glucosamine 6-phosphate [RHEA:23804]

Sub-pathway: alpha-D-glucosamine 6-phosphate from D-fructose 6-phosphate
Step 1 of 1: glutamine--fructose-6-phosphate transaminase (isomerizing) (EC 2.6.1.16). Genes: Gfpt1 (CINMEX_R05721, A0A7L2JPN8)
  D-fructose 6-phosphate + L-glutamine = D-glucosamine 6-phosphate + L-glutamate [RHEA:13237]
